Organism: Vagococcus zengguangii. Proteins placed by automatic annotation (unreviewed entries).

Sub-pathway: S-adenosyl-L-methionine from L-methionine
Step 1 of 1: methionine adenosyltransferase (EC 2.5.1.6). Genes: metK (FA707_07080, A0A4D7CUK4)
  L-methionine + ATP + H2O = S-adenosyl-L-methionine + phosphate + diphosphate [RHEA:21080]

Pathway: S-adenosyl-L-methionine biosynthesis (amino-acid biosynthesis) in Vagococcus zengguangii.
